# RNA biosynthesis > organelle machinery > RNA polymerase activities > plastid-encoded RNA polymerase (PEP) complex > essential co-factor components

Organism: Marchantia polymorpha
Source: MapMan bin assignment (MapMan store resource 538)

RNA biosynthesis > organelle machinery > RNA polymerase activities > plastid-encoded RNA polymerase (PEP) complex > essential co-factor components > component PAP1/TAC3 (1):
- mapoly0031s0123

RNA biosynthesis > organelle machinery > RNA polymerase activities > plastid-encoded RNA polymerase (PEP) complex > essential co-factor components > component PAP10/TrxZ (1):
- mapoly0006s0285

RNA biosynthesis > organelle machinery > RNA polymerase activities > plastid-encoded RNA polymerase (PEP) complex > essential co-factor components > component PAP11/MURE (1):
mapoly0091s0082

RNA biosynthesis > organelle machinery > RNA polymerase activities > plastid-encoded RNA polymerase (PEP) complex > essential co-factor components > component PAP12/TAC7 (1):
- mapoly0073s0014

RNA biosynthesis > organelle machinery > RNA polymerase activities > plastid-encoded RNA polymerase (PEP) complex > essential co-factor components > component PAP2/TAC2 (1):
mapoly0003s0152

RNA biosynthesis > organelle machinery > RNA polymerase activities > plastid-encoded RNA polymerase (PEP) complex > essential co-factor components > component PAP3/TAC10 (1):
- mapoly0120s0021

RNA biosynthesis > organelle machinery > RNA polymerase activities > plastid-encoded RNA polymerase (PEP) complex > essential co-factor components > component PAP5/TAC12 (1):
mapoly0061s0053

RNA biosynthesis > organelle machinery > RNA polymerase activities > plastid-encoded RNA polymerase (PEP) complex > essential co-factor components > component PAP6/FLN1 (1):
mapoly0051s0110

RNA biosynthesis > organelle machinery > RNA polymerase activities > plastid-encoded RNA polymerase (PEP) complex > essential co-factor components > lysine N-methyltransferase component PAP7/TAC14 (1):
mapoly0003s0096

RNA biosynthesis > organelle machinery > RNA polymerase activities > plastid-encoded RNA polymerase (PEP) complex > essential co-factor components > component PAP8/TAC6 (1):
- mapoly0008s0219

Identifier: 15.6.1.2.2
Parent bin: RNA biosynthesis > organelle machinery > RNA polymerase activities > plastid-encoded RNA polymerase (PEP) complex
Child terms with annotated genes: RNA biosynthesis > organelle machinery > RNA polymerase activities > plastid-encoded RNA polymerase (PEP) complex > essential co-factor components > component PAP1/TAC3 (1); RNA biosynthesis > organelle machinery > RNA polymerase activities > plastid-encoded RNA polymerase (PEP) complex > essential co-factor components > component PAP10/TrxZ (1); RNA biosynthesis > organelle machinery > RNA polymerase activities > plastid-encoded RNA polymerase (PEP) complex > essential co-factor components > component PAP11/MURE (1); RNA biosynthesis > organelle machinery > RNA polymerase activities > plastid-encoded RNA polymerase (PEP) complex > essential co-factor components > component PAP12/TAC7 (1); RNA biosynthesis > organelle machinery > RNA polymerase activities > plastid-encoded RNA polymerase (PEP) complex > essential co-factor components > component PAP2/TAC2 (1); RNA biosynthesis > organelle machinery > RNA polymerase activities > plastid-encoded RNA polymerase (PEP) complex > essential co-factor components > component PAP3/TAC10 (1); RNA biosynthesis > organelle machinery > RNA polymerase activities > plastid-encoded RNA polymerase (PEP) complex > essential co-factor components > component PAP5/TAC12 (1); RNA biosynthesis > organelle machinery > RNA polymerase activities > plastid-encoded RNA polymerase (PEP) complex > essential co-factor components > component PAP6/FLN1 (1); RNA biosynthesis > organelle machinery > RNA polymerase activities > plastid-encoded RNA polymerase (PEP) complex > essential co-factor components > lysine N-methyltransferase component PAP7/TAC14 (1); RNA biosynthesis > organelle machinery > RNA polymerase activities > plastid-encoded RNA polymerase (PEP) complex > essential co-factor components > component PAP8/TAC6 (1)
